A KEGG organism pathway
Organism: Roseobacter algicola (ex Choi et al. 2025) (nom. illeg.) (Prokaryotes > Bacteria > Alphaproteobacteria > Roseobacter)
Genes are placed on KEGG's reference pathway by orthology. The organism may not use every step.
Only part of this genome's gene assignments is listed here.

Genes:
mraY (AB4K19_009575): phospho-N-acetylmuramoyl-pentapeptide-transferase [K01000; EC 2.7.8.13]

This pathway is Vancomycin resistance - Roseobacter algicola (ex Choi et al. 2025) (nom. illeg.).
KEGG pathway ralg01502
Class: Human Diseases > Drug resistance: antimicrobial

Vancomycin (VCM) is a glycopeptide antibiotic agent that inhibits the synthesis of peptidolgycan in the production of bacterial cell walls. It is active in most Gram-positive bacteria and acts by binding to the D-Ala-D-Ala C-terminus of pentapeptide, thus blocking the addition of subunits to the peptidoglycan backbone. The resistance to VCM was first described among enterococci in the late 1980s in Europe. Subsequently, vancomycin-resistant enteococci (VRE) have been observed in many countries. The genes encoding resistance are carried on plasmids that can tranfer themselves from cell to cell and on tranponsons that can jump from plamids to the chromosome. Up to now, at least six resistance operon types are characterized, namely VanA, VanB, VanC, VanD, VanE and VanG. The VanA and VanB operons are detected on plasmids or in the chromosome, whereas the rest are found in the chromosome. In addition, Streptomyces, which is non-pathogenic, non-glycopeptide-producing actinomycete, also shows high-level resistance to VCM. In Streptomyces, novel genes (vanK and vanJ) are characterized with no counterparts found in the resistance clusters of pathogenic bacteria. The expression of vancomycin resistance pathway is induced by the VanS-VanR two component system, and D-Ala-D-Lac or D-Ala-D-Ser dipsipeptides are formed in place of D-Ala-D-Ala dipeptide. Thus, VCM cannot bind to pentadepsipeptide[D-Lac] or pentadepsipeptide[D-Ser]. The D-Ala-D-Lac variation shows high levels of resistance to VCM, especially in VanA type, wheras the D-Ala-D-Ser variation shows low levels of resistance. The modified pepidoglycan can interact with cross-linking enzymes (PBPs), thus cell wall is successfully formed.
